Cell wall organisation > cell wall proteins > hydroxyproline-rich glycoprotein activities > extensin activities > extensin glycosylation > extensin serine O-alpha-galactosyltransferase
Daucus carota, MapMan bin assignment (PLAZA 5.0)

Identifier: 21.4.1.3.3.1
Parent bin: Cell wall organisation > cell wall proteins > hydroxyproline-rich glycoprotein activities > extensin activities > extensin glycosylation

Genes assigned to this bin (1):
- DCAR_002964
